EMBL GEMs Pseudonocardia thermophila DSM 43832: Murein Recycling
Organism: Pseudonocardia thermophila DSM 43832
11 reactions and 8 genes.
The model file names no subsystems; reactions are grouped by the subsystem or pathway that their identifiers have in BiGG, VMH, KEGG or MetaCyc, so a group may be only a fragment of its pathway.

- D-Alanyl-D-alanine + H2O -> 2 D-Alanine in the cytosol. D-alanine-D-alanine dipeptidase (EC 3.4.13.22), encoded by WP_084755968.1.
- H2O + Two disacharide linked murein units, tetrapeptide corsslinked tetrapeptide (A2pm->D-ala) (middle of chain) -> Two linked disacharide tetrapeptide murein units (uncrosslinked, middle of chain) in the periplasm. Murein D,D-endopeptidase (murein4px4p) (periplasm), encoded by WP_084755023.1.
- H2O + Two disacharide linked murein units, tripeptide crosslinked tripeptide (A2pm->A2pm) (middle of chain) -> Two linked disacharide tripeptide murein units (uncrosslinked, middle of chain) in the periplasm. Murein L,D-endopeptidase (murein3px3p) (periplasm), encoded by WP_073457933.1 or WP_073458323.1 or WP_073458441.1 or WP_084754561.1 or WP_084755959.1.
- Two linked disacharide tripeptide murein units (uncrosslinked, middle of chain) -> 2 N-Acetyl-D-glucosamine(anhydrous)N-Acetylmuramyl-tripeptide in the periplasm. Murein lytic transglycosylase (murein3p3p) (periplasm), no gene assigned.
- N-Acetyl-D-glucosamine(anhydrous)N-Acetylmuramyl-tripeptide + H2O -> L-alanine-D-glutamate-meso-2,6-diaminoheptanedioate + N-Acetyl-D-glucosamine(anhydrous)N-Acetylmuramic acid in the periplasm. N-Acetyl-D-glucosamine(anhydrous)N-Acetylmuramyl-tripeptide amidase (periplasm), no gene assigned.
- N-Acetyl-D-glucosamine(anhydrous)N-Acetylmuramyl-tripeptide [periplasm] + H+ [periplasm] -> N-Acetyl-D-glucosamine(anhydrous)N-Acetylmuramyl-tripeptide [cytosol] + H+ [cytosol]. GlcNAc-anhMurNAc tripeptide transport in via proton symport (periplasm), no gene assigned.
- N-Acetyl-D-glucosamine(anhydrous)N-Acetylmuramyl-tripeptide + H2O -> N-Acetyl-D-glucosamine + 1,6-anhydrous-N-Acetylmuramyl-tripeptide in the cytosol. N-Acetyl-D-glucosamine(anhydrous)N-Acetylmuramyl-tripeptide beta -1,4-N-acetylglucosaminidase, encoded by WP_073460486.1.
- N-Acetyl-D-glucosamine + ATP -> N-Acetyl-D-glucosamine 6-phosphate + ADP + H+ in the cytosol. N-acetylglucosamine kinase (EC 2.7.1.59), no gene assigned.
- 1,6-anhydrous-N-Acetylmuramyl-tripeptide + H2O -> L-alanine-D-glutamate-meso-2,6-diaminoheptanedioate + 1,6-anhydrous-N-Acetylmuramate in the cytosol. Anhydrous-N-Acetylmuramyl-tripeptide amidase, no gene assigned.
- L-alanine-D-glutamate-meso-2,6-diaminoheptanedioate + ATP + UDP-N-acetylmuramate -> ADP + H+ + Phosphate + UDP-N-acetylmuramoyl-L-alanyl-D-gamma-glutamyl-meso-2,6-diaminopimelate in the cytosol. UDP-N-acetylmuramate:L-alanyl-gamma-D-glutamyl-meso-diaminopimelate ligase, no gene assigned.
- 1,6-anhydrous-N-Acetylmuramate + ATP + H2O -> N-acetylmuramate 6-phosphate + ADP + H+ in the cytosol. 1,6-anhydrous-N-Acetylmuramate kinase, no gene assigned.

Genes: WP_073460486.1, WP_084755968.1, WP_084755023.1, WP_073457933.1, WP_073458323.1, WP_073458441.1, WP_084754561.1, WP_084755959.1